Glycerophospholipid metabolism in Chryseobacterium bovis DSM 19482
Subsystem of EMBL GEMs Chryseobacterium bovis DSM 19482, a genome-scale metabolic model of Chryseobacterium bovis DSM 19482. It holds 81 reactions and 9 genes.
The model file names no subsystems; reactions are grouped by the subsystem or pathway that their identifiers have in BiGG, VMH, KEGG or MetaCyc, so a group may be only a fragment of its pathway.

1. 2-acyl-glycerophospho-glycerol acyltransferase (n-C12:0) (2AGPGAT120)
   2-Acyl-sn-glycero-3-phosphoglycerol (n-C12:0) + ATP + Dodecanoate (n-C12:0) => AMP + Phosphatidylglycerol (didodecanoyl, n-C12:0) + Diphosphate  (cytosol)

2. 2-acyl-glycerophospho-glycerol acyltransferase (n-C14:0) (2AGPGAT140)
   2-Acyl-sn-glycero-3-phosphoglycerol (n-C14:0) + ATP + Tetradecanoate (n-C14:0) => AMP + Phosphatidylglycerol (ditetradecanoyl, n-C14:0) + Diphosphate  (cytosol)

3. 2-acyl-glycerophospho-glycerol acyltransferase (n-C16:0) (2AGPGAT160)
   2-Acyl-sn-glycero-3-phosphoglycerol (n-C16:0) + ATP + Hexadecanoate (n-C16:0) => AMP + Phosphatidylglycerol (dihexadecanoyl, n-C16:0) + Diphosphate  (cytosol)

4. 2-acyl-glycerophospho-glycerol acyltransferase (n-C18:0) (2AGPGAT180)
   2-Acyl-sn-glycero-3-phosphoglycerol (n-C18:0) + ATP + Octadecanoate (n-C18:0) => AMP + Phosphatidylglycerol (dioctadecanoyl, n-C18:0) + Diphosphate  (cytosol)

5. Diacylglycerol kinase (n-C12:0) (DAGK120)
   1,2-Diacyl-sn-glycerol (didodecanoyl, n-C12:0) + ATP => ADP + H+ + 1,2-didodecanoyl-sn-glycerol 3-phosphate  (cytosol)
   Genes: WP_076782829.1

6. CDP-diacylglycerol synthetase (n-C12:0) (DASYN120), EC 2.7.7.41
   CTP + H+ + 1,2-didodecanoyl-sn-glycerol 3-phosphate => CDP-1,2-didodecanoylglycerol + Diphosphate  (cytosol)
   Genes: WP_076781473.1 or WP_076783291.1

7. Phosphatidylserine syntase (n-C12:0) (PSSA120), EC 2.7.8.8
   CDP-1,2-didodecanoylglycerol + L-Serine => CMP + H+ + Phosphatidylserine (didodecanoyl, n-C12:0)  (cytosol)
   Genes: WP_076781861.1

8. Phosphatidylserine decarboxylase (n-C12:0) (PSD120), EC 4.1.1.65
   H+ + Phosphatidylserine (didodecanoyl, n-C12:0) => CO2 + Phosphatidylethanolamine (didodecanoyl, n-C12:0)  (cytosol)
   Genes: WP_076781471.1

9. Diacylglycerol kinase (n-C14:0) (DAGK140)
   1,2-Diacyl-sn-glycerol (ditetradecanoyl, n-C14:0) + ATP => ADP + H+ + 1,2-ditetradecanoyl-sn-glycerol 3-phosphate  (cytosol)
   Genes: WP_076782829.1

10. CDP-diacylglycerol synthetase (n-C14:0) (DASYN140), EC 2.7.7.41
   CTP + H+ + 1,2-ditetradecanoyl-sn-glycerol 3-phosphate => CDP-1,2-ditetradecanoylglycerol + Diphosphate  (cytosol)
   Genes: WP_076781473.1 or WP_076783291.1

11. Phosphatidylserine syntase (n-C14:0) (PSSA140)
   CDP-1,2-ditetradecanoylglycerol + L-Serine => CMP + H+ + Phosphatidylserine (ditetradecanoyl, n-C14:0)  (cytosol)
   Genes: WP_076781861.1

12. Phosphatidylserine decarboxylase (n-C14:0) (PSD140)
   H+ + Phosphatidylserine (ditetradecanoyl, n-C14:0) => CO2 + Phosphatidylethanolamine (ditetradecanoyl, n-C14:0)  (cytosol)
   Genes: WP_076781471.1

13. Diacylglycerol kinase (n-C14:1) (DAGK141)
   1,2-Diacyl-sn-glycerol (ditetradec-7-enoyl, n-C14:1) + ATP => ADP + H+ + 1,2-ditetradec-7-enoyl-sn-glycerol 3-phosphate  (cytosol)
   Genes: WP_076782829.1

14. CDP-diacylglycerol synthetase (n-C14:1) (DASYN141), EC 2.7.7.41
   CTP + H+ + 1,2-ditetradec-7-enoyl-sn-glycerol 3-phosphate => CDP-1,2-ditetradec-7-enoylglycerol + Diphosphate  (cytosol)
   Genes: WP_076781473.1

15. Phosphatidylserine syntase (n-C14:1) (PSSA141)
   CDP-1,2-ditetradec-7-enoylglycerol + L-Serine => CMP + H+ + Phosphatidylserine (ditetradec-7-enoyl, n-C14:1)  (cytosol)
   Genes: WP_076781861.1

16. Phosphatidylserine decarboxylase (n-C14:1) (PSD141)
   H+ + Phosphatidylserine (ditetradec-7-enoyl, n-C14:1) => CO2 + Phosphatidylethanolamine (ditetradec-7-enoyl, n-C14:1)  (cytosol)
   Genes: WP_076781471.1

17. Diacylglycerol kinase (n-C16:0) (DAGK160), EC 2.7.1.107
   1,2-Diacyl-sn-glycerol (dihexadecanoyl, n-C16:0) + ATP => ADP + H+ + 1,2-dihexadecanoyl-sn-glycerol 3-phosphate  (cytosol)
   Genes: WP_076782829.1

18. CDP-diacylglycerol synthetase (n-C16:0) (DASYN160), EC 2.7.7.41
   CTP + H+ + 1,2-dihexadecanoyl-sn-glycerol 3-phosphate => CDP-1,2-dihexadecanoylglycerol + Diphosphate  (cytosol)
   Genes: WP_076781473.1 or WP_076783291.1

19. Phosphatidylserine syntase (n-C16:0) (PSSA160), EC 2.7.8.8
   CDP-1,2-dihexadecanoylglycerol + L-Serine => CMP + H+ + Phosphatidylserine (dihexadecanoyl, n-C16:0)  (cytosol)
   Genes: WP_076781861.1

20. Phosphatidylserine decarboxylase (n-C16:0) (PSD160), EC 4.1.1.65
   H+ + Phosphatidylserine (dihexadecanoyl, n-C16:0) => CO2 + Phosphatidylethanolamine (dihexadecanoyl, n-C16:0)  (cytosol)
   Genes: WP_076781471.1

21. Diacylglycerol kinase (n-C16:1) (DAGK161)
   1,2-Diacyl-sn-glycerol (dihexadec-9-enoyl, n-C16:1) + ATP => ADP + H+ + 1,2-dihexadec-9-enoyl-sn-glycerol 3-phosphate  (cytosol)
   Genes: WP_076782829.1

22. CDP-diacylglycerol synthetase (n-C16:1) (DASYN161), EC 2.7.7.41
   CTP + H+ + 1,2-dihexadec-9-enoyl-sn-glycerol 3-phosphate => CDP-1,2-dihexadec-9-enoylglycerol + Diphosphate  (cytosol)
   Genes: WP_076781473.1 or WP_076783291.1

23. Phosphatidylglycerol synthase (n-C16:1) (PGSA161), EC 2.7.8.5
   CDP-1,2-dihexadec-9-enoylglycerol + Glycerol 3-phosphate => CMP + H+ + Phosphatidylglycerophosphate (dihexadec-9-enoyl, n-C16:1)  (cytosol)

24. Phosphatidylglycerol phosphate phosphatase (n-C16:1) (PGPP161), EC 3.1.3.27
   H2O + Phosphatidylglycerophosphate (dihexadec-9-enoyl, n-C16:1) => Phosphatidylglycerol (dihexadec-9-enoyl, n-C16:1) + Phosphate  (cytosol)

25. Phosphatidylserine syntase (n-C16:1) (PSSA161), EC 2.7.8.8
   CDP-1,2-dihexadec-9-enoylglycerol + L-Serine => CMP + H+ + Phosphatidylserine (dihexadec-9-enoyl, n-C16:1)  (cytosol)
   Genes: WP_076781861.1

26. Phosphatidylserine decarboxylase (n-C16:1) (PSD161), EC 4.1.1.65
   H+ + Phosphatidylserine (dihexadec-9-enoyl, n-C16:1) => CO2 + Phosphatidylethanolamine (dihexadec-9enoyl, n-C16:1)  (cytosol)
   Genes: WP_076781471.1

27. Diacylglycerol kinase (n-C18:0) (DAGK180)
   1,2-Diacyl-sn-glycerol (dioctadecanoyl, n-C18:0) + ATP => ADP + H+ + 1,2-dioctadecanoyl-sn-glycerol 3-phosphate  (cytosol)
   Genes: WP_076782829.1

28. CDP-diacylglycerol synthetase (n-C18:0) (DASYN180), EC 2.7.7.41
   CTP + H+ + 1,2-dioctadecanoyl-sn-glycerol 3-phosphate => CDP-1,2-dioctadecanoylglycerol + Diphosphate  (cytosol)
   Genes: WP_076781473.1 or WP_076783291.1

29. Phosphatidylserine syntase (n-C18:0) (PSSA180), EC 2.7.8.8
   CDP-1,2-dioctadecanoylglycerol + L-Serine => CMP + H+ + Phosphatidylserine (dioctadecanoyl, n-C18:0)  (cytosol)
   Genes: WP_076781861.1

30. Phosphatidylserine decarboxylase (n-C18:0) (PSD180), EC 4.1.1.65
   H+ + Phosphatidylserine (dioctadecanoyl, n-C18:0) => CO2 + Phosphatidylethanolamine (dioctadecanoyl, n-C18:0)  (cytosol)
   Genes: WP_076781471.1

31. Diacylglycerol kinase (n-C18:1) (DAGK181)
   1,2-Diacyl-sn-glycerol (dioctadec-11-enoyl, n-C18:1) + ATP => ADP + H+ + 1,2-dioctadec-11-enoyl-sn-glycerol 3-phosphate  (cytosol)
   Genes: WP_076782829.1

32. CDP-diacylglycerol synthetase (n-C18:1) (DASYN181), EC 2.7.7.41
   CTP + H+ + 1,2-dioctadec-11-enoyl-sn-glycerol 3-phosphate => CDP-1,2-dioctadec-11-enoylglycerol + Diphosphate  (cytosol)
   Genes: WP_076781473.1 or WP_076783291.1

33. Phosphatidylglycerol synthase (n-C18:1) (PGSA181), EC 2.7.8.5
   CDP-1,2-dioctadec-11-enoylglycerol + Glycerol 3-phosphate => CMP + H+ + Phosphatidylglycerophosphate (dioctadec-11-enoyl, n-C18:1)  (cytosol)

34. Phosphatidylserine syntase (n-C18:1) (PSSA181), EC 2.7.8.8
   CDP-1,2-dioctadec-11-enoylglycerol + L-Serine => CMP + H+ + Phosphatidylserine (dioctadec-11-enoyl, n-C18:1)  (cytosol)
   Genes: WP_076781861.1

35. Phosphatidylserine decarboxylase (n-C18:1) (PSD181), EC 4.1.1.65
   H+ + Phosphatidylserine (dioctadec-11-enoyl, n-C18:1) => CO2 + Phosphatidylethanolamine (dioctadec-11-enoyl, n-C18:1)  (cytosol)
   Genes: WP_076781471.1

36. Lysophospholipase L2 (2-acylglycerophosphoethanolamine, n-C14:1) (LPLIPAL2E141)
   2-Acyl-sn-glycero-3-phosphoethanolamine (n-C14:1) + H2O => Sn-Glycero-3-phosphoethanolamine + H+ + Tetradecenoate (n-C14:1)  (cytosol)

37. Glycerophosphodiester phosphodiesterase (Glycerophosphoethanolamine) (GPDDA2), EC 3.1.4.46
   Sn-Glycero-3-phosphoethanolamine + H2O => Ethanolamine + Glycerol 3-phosphate + H+  (cytosol)
   Genes: WP_076783519.1

38. Glycerol-3-phosphate acyltransferase (C12:0) (G3PAT120), EC 2.3.1.15
   Dodecanoyl-ACP (n-C12:0ACP) + Glycerol 3-phosphate => 1-dodecanoyl-sn-glycerol 3-phosphate + Acyl carrier protein  (cytosol)

39. 1-tetradecanoyl-sn-glycerol 3-phosphate O-acyltransferase (n-C12:0) (AGPAT120), EC 2.3.1.51
   1-dodecanoyl-sn-glycerol 3-phosphate + Dodecanoyl-ACP (n-C12:0ACP) => Acyl carrier protein + 1,2-didodecanoyl-sn-glycerol 3-phosphate  (cytosol)
   Genes: WP_076782449.1 or WP_076783440.1

40. Glycerol-3-phosphate acyltransferase (C14:0) (G3PAT140), EC 2.3.1.15
   Glycerol 3-phosphate + Myristoyl-ACP (n-C14:0ACP) => 1-tetradecanoyl-sn-glycerol 3-phosphate + Acyl carrier protein  (cytosol)

41. 1-tetradecanoyl-sn-glycerol 3-phosphate O-acyltransferase (n-C14:0) (AGPAT140), EC 2.3.1.51
   1-tetradecanoyl-sn-glycerol 3-phosphate + Myristoyl-ACP (n-C14:0ACP) => Acyl carrier protein + 1,2-ditetradecanoyl-sn-glycerol 3-phosphate  (cytosol)
   Genes: WP_076782449.1 or WP_076783440.1

42. Glycerol-3-phosphate acyltransferase (C14:1) (G3PAT141), EC 2.3.1.15
   Glycerol 3-phosphate + Cis-tetradec-7-enoyl-[acyl-carrier protein] (n-C14:1) => 1-tetradec-7-enoyl-sn-glycerol 3-phosphate + Acyl carrier protein  (cytosol)

43. 1-tetradec-7-enoyl-sn-glycerol 3-phosphate O-acyltransferase (n-C14:1) (AGPAT141), EC 2.3.1.51
   1-tetradec-7-enoyl-sn-glycerol 3-phosphate + Cis-tetradec-7-enoyl-[acyl-carrier protein] (n-C14:1) => Acyl carrier protein + 1,2-ditetradec-7-enoyl-sn-glycerol 3-phosphate  (cytosol)
   Genes: WP_076782449.1 or WP_076783440.1

44. Glycerol-3-phosphate acyltransferase (C16:0) (G3PAT160), EC 2.3.1.15
   Glycerol 3-phosphate + Palmitoyl-ACP (n-C16:0ACP) => 1-hexadecanoyl-sn-glycerol 3-phosphate + Acyl carrier protein  (cytosol)

45. 1-hexadecanoyl-sn-glycerol 3-phosphate O-acyltransferase (n-C16:0) (AGPAT160), EC 2.3.1.51
   1-hexadecanoyl-sn-glycerol 3-phosphate + Palmitoyl-ACP (n-C16:0ACP) => Acyl carrier protein + 1,2-dihexadecanoyl-sn-glycerol 3-phosphate  (cytosol)
   Genes: WP_076782449.1 or WP_076783440.1

46. Glycerol-3-phosphate acyltransferase (C16:1) (G3PAT161), EC 2.3.1.15
   Glycerol 3-phosphate + Cis-hexadec-9-enoyl-[acyl-carrier protein] (n-C16:1) => 1-hexadec-9-enoyl-sn-glycerol 3-phosphate + Acyl carrier protein  (cytosol)

47. 1-hexadec-7-enoyl-sn-glycerol 3-phosphate O-acyltransferase (n-C16:1) (AGPAT161), EC 2.3.1.51
   1-hexadec-9-enoyl-sn-glycerol 3-phosphate + Cis-hexadec-9-enoyl-[acyl-carrier protein] (n-C16:1) => Acyl carrier protein + 1,2-dihexadec-9-enoyl-sn-glycerol 3-phosphate  (cytosol)
   Genes: WP_076782449.1 or WP_076783440.1

48. Glycerol-3-phosphate acyltransferase (C18:0) (G3PAT180), EC 2.3.1.15
   Glycerol 3-phosphate + Octadecanoyl-ACP (n-C18:0ACP) => 1-octadecanoyl-sn-glycerol 3-phosphate + Acyl carrier protein  (cytosol)

49. 1-octadecanoyl-sn-glycerol 3-phosphate O-acyltransferase (n-C18:0) (AGPAT180), EC 2.3.1.51
   1-octadecanoyl-sn-glycerol 3-phosphate + Octadecanoyl-ACP (n-C18:0ACP) => Acyl carrier protein + 1,2-dioctadecanoyl-sn-glycerol 3-phosphate  (cytosol)
   Genes: WP_076782449.1 or WP_076783440.1

50. Glycerol-3-phosphate acyltransferase (C18:1) (G3PAT181), EC 2.3.1.15
   Glycerol 3-phosphate + Cis-octadec-11-enoyl-[acyl-carrier protein] (n-C18:1) => 1-octadec-11-enoyl-sn-glycerol 3-phosphate + Acyl carrier protein  (cytosol)

51. 1-octadec-7-enoyl-sn-glycerol 3-phosphate O-acyltransferase (n-C18:1) (AGPAT181), EC 2.3.1.51
   1-octadec-11-enoyl-sn-glycerol 3-phosphate + Cis-octadec-11-enoyl-[acyl-carrier protein] (n-C18:1) => Acyl carrier protein + 1,2-dioctadec-11-enoyl-sn-glycerol 3-phosphate  (cytosol)
   Genes: WP_076782449.1 or WP_076783440.1

52. Glycerol-3-phosphate dehydrogenase (NAD) (G3PD1), EC 1.1.1.94
   Glycerol 3-phosphate + NAD+ <=> Dihydroxyacetone phosphate + H+ + NADH  (cytosol)
   Genes: WP_076783770.1

53. 2-acyl-glycerophospho-glycerol acyltransferase (n-C14:1) (2AGPGAT141)
   2-Acyl-sn-glycero-3-phosphoglycerol (n-C14:1) + ATP + Tetradecenoate (n-C14:1) => AMP + Phosphatidylglycerol (ditetradec-7-enoyl, n-C14:1) + Diphosphate  (cytosol)

54. Lysophospholipase L2 (2-acylglycerophosphoglycerol, n-C18:1) (LPLIPAL2G181)
   2-Acyl-sn-glycero-3-phosphoglycerol (n-C18:1) + H2O => Glycerophosphoglycerol + H+ + Octadecenoate (n-C18:1)  (cytosol)

55. Glycerophosphodiester phosphodiesterase (Glycerophosphoglycerol) (GPDDA4), EC 3.1.4.46
   Glycerophosphoglycerol + H2O => Glycerol + Glycerol 3-phosphate + H+  (cytosol)
   Genes: WP_076783519.1

56. 2-acyl-glycerophospho-glycerol acyltransferase (n-C18:1) (2AGPGAT181)
   2-Acyl-sn-glycero-3-phosphoglycerol (n-C18:1) + ATP + Octadecenoate (n-C18:1) => AMP + Phosphatidylglycerol (dioctadec-11-enoyl, n-C18:1) + Diphosphate  (cytosol)

57. Phosphatidate phosphatase (periplasmic, n-C12:0) (PAPA120pp)
   H2O + 1,2-didodecanoyl-sn-glycerol 3-phosphate => 1,2-Diacyl-sn-glycerol (didodecanoyl, n-C12:0) + Phosphate  (periplasm)

58. Phosphatidate phosphatase (periplasmic, n-C14:0) (PAPA140pp)
   H2O + 1,2-ditetradecanoyl-sn-glycerol 3-phosphate => 1,2-Diacyl-sn-glycerol (ditetradecanoyl, n-C14:0) + Phosphate  (periplasm)

59. Phosphatidate phosphatase (periplasmic, n-C14:1) (PAPA141pp)
   H2O + 1,2-ditetradec-7-enoyl-sn-glycerol 3-phosphate => 1,2-Diacyl-sn-glycerol (ditetradec-7-enoyl, n-C14:1) + Phosphate  (periplasm)

60. Phosphatidate phosphatase (periplasmic, n-C16:0) (PAPA160pp), EC 3.1.3.4
   H2O + 1,2-dihexadecanoyl-sn-glycerol 3-phosphate => 1,2-Diacyl-sn-glycerol (dihexadecanoyl, n-C16:0) + Phosphate  (periplasm)

61. Phosphatidate phosphatase (periplasmic, n-C16:1) (PAPA161pp)
   H2O + 1,2-dihexadec-9-enoyl-sn-glycerol 3-phosphate => 1,2-Diacyl-sn-glycerol (dihexadec-9-enoyl, n-C16:1) + Phosphate  (periplasm)

62. Phosphatidate phosphatase (periplasmic, n-C18:0) (PAPA180pp)
   H2O + 1,2-dioctadecanoyl-sn-glycerol 3-phosphate => 1,2-Diacyl-sn-glycerol (dioctadecanoyl, n-C18:0) + Phosphate  (periplasm)

63. Phosphatidate phosphatase (periplasmic, n-C18:1) (PAPA181pp)
   H2O + 1,2-dioctadec-11-enoyl-sn-glycerol 3-phosphate => 1,2-Diacyl-sn-glycerol (dioctadec-11-enoyl, n-C18:1) + Phosphate  (periplasm)

64. Phosphatidylglycerol phosphate phosphatase (periplasm, n-C18:1) (PGPP181pp), EC 3.1.3.27
   H2O + Phosphatidylglycerophosphate (dioctadec-11-enoyl, n-C18:1) => Phosphatidylglycerol (dioctadec-11-enoyl, n-C18:1) + Phosphate  (periplasm)

65. Phospholipase A1 (phosphatidylglycerol, n-C18:1) (periplasm) (PLIPA1G181pp)
   H2O + Phosphatidylglycerol (dioctadec-11-enoyl, n-C18:1) => 2-Acyl-sn-glycero-3-phosphoglycerol (n-C18:1) + H+ + Octadecenoate (n-C18:1)  (periplasm)

66. Phospholipase A1 (phosphatidylethanolamine, n-C14:1) (periplasm) (PLIPA1E141pp)
   H2O + Phosphatidylethanolamine (ditetradec-7-enoyl, n-C14:1) => 2-Acyl-sn-glycero-3-phosphoethanolamine (n-C14:1) + H+ + Tetradecenoate (n-C14:1)  (periplasm)

67. Phospholipase A1 (phosphatidylglycerol, n-C12:0) (periplasm) (PLIPA1G120pp)
   H2O + Phosphatidylglycerol (didodecanoyl, n-C12:0) => 2-Acyl-sn-glycero-3-phosphoglycerol (n-C12:0) + Dodecanoate (n-C12:0) + H+  (periplasm)

68. Phospholipase A1 (phosphatidylglycerol, n-C14:0) (periplasm) (PLIPA1G140pp)
   H2O + Phosphatidylglycerol (ditetradecanoyl, n-C14:0) => 2-Acyl-sn-glycero-3-phosphoglycerol (n-C14:0) + H+ + Tetradecanoate (n-C14:0)  (periplasm)

69. Phospholipase A1 (phosphatidylglycerol, n-C14:1) (periplasm) (PLIPA1G141pp)
   H2O + Phosphatidylglycerol (ditetradec-7-enoyl, n-C14:1) => 2-Acyl-sn-glycero-3-phosphoglycerol (n-C14:1) + H+ + Tetradecenoate (n-C14:1)  (periplasm)

70. Phospholipase A1 (phosphatidylglycerol, n-C16:0) (periplasm) (PLIPA1G160pp)
   H2O + Phosphatidylglycerol (dihexadecanoyl, n-C16:0) => 2-Acyl-sn-glycero-3-phosphoglycerol (n-C16:0) + H+ + Hexadecanoate (n-C16:0)  (periplasm)

71. Phospholipase A1 (phosphatidylglycerol, n-C18:0) (periplasm) (PLIPA1G180pp)
   H2O + Phosphatidylglycerol (dioctadecanoyl, n-C18:0) => 2-Acyl-sn-glycero-3-phosphoglycerol (n-C18:0) + H+ + Octadecanoate (n-C18:0)  (periplasm)

72. Phospholipase A2 (phosphatidylethanolamine, n-C12:0) (periplasm) (PLIPA2E120pp)
   H2O + Phosphatidylethanolamine (didodecanoyl, n-C12:0) => 1-Acyl-sn-glycero-3-phosphoethanolamine (n-C12:0) + Dodecanoate (n-C12:0) + H+  (periplasm)

73. Lysophospholipase L1 (2-acylglycerophosphoethanolamine, n-C12:0) (periplasm) (LPLIPAL1E120pp)
   1-Acyl-sn-glycero-3-phosphoethanolamine (n-C12:0) + H2O => Dodecanoate (n-C12:0) + Sn-Glycero-3-phosphoethanolamine + H+  (periplasm)

74. Phospholipase A2 (phosphatidylethanolamine, n-C14:0) (periplasm) (PLIPA2E140pp)
   H2O + Phosphatidylethanolamine (ditetradecanoyl, n-C14:0) => 1-Acyl-sn-glycero-3-phosphoethanolamine (n-C14:0) + H+ + Tetradecanoate (n-C14:0)  (periplasm)

75. Lysophospholipase L1 (2-acylglycerophosphoethanolamine, n-C14:0) (periplasm) (LPLIPAL1E140pp)
   1-Acyl-sn-glycero-3-phosphoethanolamine (n-C14:0) + H2O => Sn-Glycero-3-phosphoethanolamine + H+ + Tetradecanoate (n-C14:0)  (periplasm)

76. Phospholipase A2 (phosphatidylethanolamine, n-C16:0) (periplasm) (PLIPA2E160pp)
   H2O + Phosphatidylethanolamine (dihexadecanoyl, n-C16:0) => 1-Acyl-sn-glycero-3-phosphoethanolamine (n-C16:0) + H+ + Hexadecanoate (n-C16:0)  (periplasm)

77. Lysophospholipase L1 (2-acylglycerophosphoethanolamine, n-C16:0) (periplasm) (LPLIPAL1E160pp)
   1-Acyl-sn-glycero-3-phosphoethanolamine (n-C16:0) + H2O => Sn-Glycero-3-phosphoethanolamine + H+ + Hexadecanoate (n-C16:0)  (periplasm)

78. Phospholipase A2 (phosphatidylethanolamine, n-C18:0) (periplasm) (PLIPA2E180pp)
   H2O + Phosphatidylethanolamine (dioctadecanoyl, n-C18:0) => 1-Acyl-sn-glycero-3-phosphoethanolamine (n-C18:0) + H+ + Octadecanoate (n-C18:0)  (periplasm)

79. Lysophospholipase L1 (2-acylglycerophosphoethanolamine, n-C18:0) (periplasm) (LPLIPAL1E180pp)
   1-Acyl-sn-glycero-3-phosphoethanolamine (n-C18:0) + H2O => Sn-Glycero-3-phosphoethanolamine + H+ + Octadecanoate (n-C18:0)  (periplasm)

80. Phospholipase A2 (phosphatidylglycerol, n-C16:1) (periplasm) (PLIPA2G161pp)
   H2O + Phosphatidylglycerol (dihexadec-9-enoyl, n-C16:1) => 1-Acyl-sn-glycero-3-phosphoglycerol (n-C16:1) + H+ + Hexadecenoate (n-C16:1)  (periplasm)

81. Lysophospholipase L1 (2-acylglycerophosphoglycerol, n-C16:1) (periplasm) (LPLIPAL1G161pp)
   1-Acyl-sn-glycero-3-phosphoglycerol (n-C16:1) + H2O => Glycerophosphoglycerol + H+ + Hexadecenoate (n-C16:1)  (periplasm)